Organism: Litorilituus sediminis. Proteins placed by automatic annotation (unreviewed entries).

Sub-pathway: (R)-lactate from methylglyoxal
Step 2 of 2: hydroxyacylglutathione hydrolase (EC 3.1.2.6). Genes: gloB (EMK97_01360, A0A4P6P3D8)
  an S-(2-hydroxyacyl)glutathione + H2O = a 2-hydroxy carboxylate + glutathione + H(+) [RHEA:21864]

Pathway: methylglyoxal degradation (secondary metabolite metabolism) in Litorilituus sediminis.
